Pathway: Cornified envelope formation - Lactococcus protaetiae
KEGG pathway lack04382
Organism: Lactococcus protaetiae (Prokaryotes > Bacteria > Bacilli > Lactococcus)
Projected from a reference pathway through KEGG orthologs, so not all of it need apply to this organism.
Class: Organismal Systems > Development and regeneration

## Genes
  pepC (FLP15_12570): aminopeptidase C [K01372; EC 3.4.22.40]
  FLP15_09170: aromatic amino acid lyase [K01745; EC 4.3.1.3]
